XMP biosynthesis via de novo pathway in Lawsonibacter faecis

Class: Purine metabolism. Proteins placed by automatic annotation (unreviewed entries).

Sub-pathway: XMP from IMP
Step 1 of 1: IMP dehydrogenase (EC 1.1.1.205). Genes: guaB (H8S62_11250, A0A8J6JDP5)
  IMP + NAD(+) + H2O = XMP + NADH + H(+) [RHEA:11708]
